Organism: Candidatus Korarchaeum cryptofilum OPF8, genome GCF_000019605.1 (Other_Archaea); 31 of 33 orthologous groups of one pathway present.

- Rpl7Ae, Ribosomal protein L7Ae (RNA K-turn-binding protein) (COG1358): KCR_RS05260 (WP_012309660.1, 127 aa)
- RPP1A, Ribosomal protein L12E/L44/L45/RPP1/RPP2 (COG2058): KCR_RS08085 (WP_052568629.1, 101 aa)
- RPL13, Ribosomal protein L13E (COG4352): KCR_RS03605 (WP_012309345.1, 700 aa), KCR_RS04225 (WP_012309460.1, 68 aa)
- RPL14A, Ribosomal protein L14E/L6E/L27E (COG2163): KCR_RS08245 (WP_012310218.1, 92 aa)
- RPL15A, Ribosomal protein L15E (COG1632): KCR_RS07190 (WP_083758247.1, 188 aa)
- RPL18A, Ribosomal protein L18E (COG1727): KCR_RS08305 (WP_289230758.1, 122 aa)
- RPL19A, Ribosomal protein L19E (COG2147): KCR_RS08205 (WP_012310210.1, 133 aa)
- RPL21A, Ribosomal protein L21E (COG2139): KCR_RS08335 (WP_012310234.1, 98 aa)
- RPL24A, Ribosomal protein L24E (COG2075): KCR_RS05270 (WP_012309662.1, 59 aa)
- RPL30E, Ribosomal protein L30E (COG1911): KCR_RS07965 (WP_012310164.1, 107 aa)
- RPL31A, Ribosomal protein L31E (COG2097): KCR_RS06870 (WP_012309970.1, 86 aa)
- Rpl32e, Ribosomal protein L32E (COG1717): KCR_RS08200 (WP_052568536.1, 118 aa)
- RPL34A, Ribosomal protein L34E (COG2174): KCR_RS08240 (WP_012310217.1, 99 aa)
- RPL43A, Ribosomal protein L37AE/L43A (COG1997): KCR_RS01910 (WP_012309023.1, 362 aa), KCR_RS07145 (WP_012310011.1, 82 aa)
- RPL37A, Ribosomal protein L37E (COG2126): KCR_RS08560 (WP_083758213.1, 53 aa)
- RPL39, Ribosomal protein L39E (COG2167): KCR_RS06865 (WP_052568445.1, 50 aa)
- RPL40A, Ribosomal protein L40E (COG1552): KCR_RS07305 (WP_012310040.1, 54 aa)
- RPL42A, Ribosomal protein L44E (COG1631): KCR_RS08025 (WP_012310176.1, 92 aa)
- RPS3A, Ribosomal protein S3AE (COG1890): KCR_RS07205 (WP_012310023.1, 210 aa)
- RPS4A, Ribosomal protein S4E (COG1471): KCR_RS08175 (WP_012310204.1, 235 aa)
- RPS6A, Ribosomal protein S6E (S10) (COG2125): KCR_RS05280 (WP_012309664.1, 139 aa)
- RPS8A, Ribosomal protein S8E (COG2007): KCR_RS07895 (WP_233437594.1, 134 aa)
- RPS17A, Ribosomal protein S17E (COG1383): KCR_RS06150 (WP_012309833.1, 67 aa)
- RPS19A, Ribosomal protein S19E (S16A) (COG2238): KCR_RS06855 (WP_052568444.1, 151 aa)
- RPS24A, Ribosomal protein S24E (COG2004): KCR_RS06935 (WP_012309980.1, 95 aa)
- RPS25, Ribosomal protein S25e (COG4901): KCR_RS00215 (WP_012308697.1, 85 aa)
- RPS26B, Ribosomal protein S26e (COG4830): KCR_RS06180 (WP_012309839.1, 113 aa)
- RPS27ae, Ribosomal protein S27AE (COG1998): KCR_RS06930 (WP_012309979.1, 53 aa)
- RPS27A, Ribosomal protein S27E (COG2051): KCR_RS08030 (WP_012310177.1, 66 aa)
- RPS28A, Ribosomal protein S28E/S33 (COG2053): KCR_RS05265 (WP_012309661.1, 71 aa)
- RPS30, Ribosomal protein S30 (COG4919): KCR_RS07925 (WP_012310156.1, 55 aa)
Not found in this genome: RPL20A (COG2157), Rpl35A (COG2451)

Pathway or system: Archaeal ribosomal proteins.
